Organism: Arabidopsis thaliana
Source: MapMan bin assignment (PLAZA 5.0)

Genes assigned to this bin (5):
- AIB (ABA-inducible BHLH-type transcription factor)
- AT2G22760 (basic helix-loop-helix (bHLH) DNA-binding superfamily protein)
- NAI1 (basic helix-loop-helix (bHLH) DNA-binding superfamily protein)
- AT4G37850 (basic helix-loop-helix (bHLH) DNA-binding superfamily protein)
- AT2G22750 (basic helix-loop-helix (bHLH) DNA-binding superfamily protein)

MapMan bin: Nutrient uptake > metal homeostasis > iron > regulation > bHLH-IVa-class iron homeostasis regulator
Identifier: 25.4.2.1.7
Parent bin: Nutrient uptake > metal homeostasis > iron > regulation
